L-lysine degradation via saccharopine pathway in Pontibacter indicus

Class: Amino-acid degradation. Proteins placed by automatic annotation (unreviewed entries).

Sub-pathway: glutaryl-CoA from L-lysine
Step 6 of 6: dihydrolipoyllysine-residue succinyltransferase (EC 2.3.1.61). Genes: SAMN05444128_3953 (A0A1R3XTH4)
  N(6)-[(R)-dihydrolipoyl]-L-lysyl-[protein] + succinyl-CoA = N(6)-[(R)-S(8)-succinyldihydrolipoyl]-L-lysyl-[protein] + CoA [RHEA:15213]
